A KEGG organism pathway
Organism: Lodderomyces beijingensis (Eukaryotes > Fungi > Ascomycetes > Pichiomycetes)
Projected from a reference pathway through KEGG orthologs, so not all of it need apply to this organism.

Genes:
  TGL99 (92206589): (RefSeq) uncharacterized protein [K01052; EC 3.1.1.13]
  LODBEIA_P45570 (92209753): (RefSeq) uncharacterized protein [K01052; EC 3.1.1.13]
  LODBEIA_P14200 (92206616): (RefSeq) uncharacterized protein [K01054; EC 3.1.1.23]
  LODBEIA_P54350 (92210631): (RefSeq) uncharacterized protein [K01495; EC 3.5.4.16]
  HSP70 (92206473): (RefSeq) uncharacterized protein [K03283]
  SSB1 (92207005): (RefSeq) uncharacterized protein [K03283]
  SSA2 (92207941): (RefSeq) uncharacterized protein [K03283]
  HSP90 (92211228): (RefSeq) uncharacterized protein [K04079]
  CEK2 (92206917): (RefSeq) uncharacterized protein [K04371; EC 2.7.11.24]
  CEK1 (92209159): (RefSeq) uncharacterized protein [K04371; EC 2.7.11.24]
  STE4 (92205293): (RefSeq) uncharacterized protein [K04536]
  GPA2 (92208609): (RefSeq) uncharacterized protein [K04630]
  RPD3 (92206192): (RefSeq) uncharacterized protein [K06067; EC 3.5.1.98]
  RPD31 (92208376): (RefSeq) uncharacterized protein [K06067; EC 3.5.1.98]
  TOR1 (92208895): (RefSeq) uncharacterized protein [K07203; EC 2.7.11.1]
  TUB2 (92208124): (RefSeq) beta-tubulin [K07375]
  MED14 (92210845): (RefSeq) uncharacterized protein [K15156]

The pathway described above: map04900 - Lodderomyces beijingensis
KEGG pathway lbg04900
